MapMan bin: Nucleotide metabolism > deoxynucleotides > salvage pathway
Species: Cucumis sativus L.
Database: MapMan bin assignment (PLAZA 5.0)
Identifier: 6.3.2
Parent bin: Nucleotide metabolism > deoxynucleotides
Child terms with annotated genes: Nucleotide metabolism > deoxynucleotides > salvage pathway > thymidine kinase (TK1) (3); Nucleotide metabolism > deoxynucleotides > salvage pathway > multisubstrate deoxyribonucleoside kinase (TK2) (1); Nucleotide metabolism > deoxynucleotides > salvage pathway > thymidylate kinase (1); Nucleotide metabolism > deoxynucleotides > salvage pathway > nucleoside diphosphate kinase (3)

Nucleotide metabolism > deoxynucleotides > salvage pathway > thymidine kinase (TK1) (3):
CsaV3_UNG053440, CsaV3_6G009390, CsaV3_1G017040

Nucleotide metabolism > deoxynucleotides > salvage pathway > multisubstrate deoxyribonucleoside kinase (TK2) (1):
CsaV3_5G040400

Nucleotide metabolism > deoxynucleotides > salvage pathway > thymidylate kinase (1):
- CsaV3_4G001780

Nucleotide metabolism > deoxynucleotides > salvage pathway > nucleoside diphosphate kinase (3):
- CsaV3_3G007170
- CsaV3_1G009350
- CsaV3_4G006620
